Osmoregulated periplasmic glucan (OPG) biosynthesis in Marinobacterium lacunae

Class: Glycan metabolism. Proteins placed by automatic annotation (unreviewed entries).

Other members. Genes: ADIMK_3102 (A0A081FVS5)
